Thiamine diphosphate biosynthesis in Desulfonauticus submarinus

Class: Cofactor biosynthesis. Proteins placed by automatic annotation (unreviewed entries).

Sub-pathway: thiamine diphosphate from thiamine phosphate
Step 1 of 1: thiamine-phosphate kinase (EC 2.7.4.16). Genes: thiL (SAMN04488516_104106, A0A1H0DBA3)
  thiamine phosphate + ATP = thiamine diphosphate + ADP [RHEA:15913]

Not placed at a step:
Member: sulfide-dependent adenosine diphosphate thiazole synthase (EC 2.4.2.59). Genes: thi4 (SAMN04488516_101351, A0A1H0AD02)
  hydrogen sulfide + glycine + NAD(+) = ADP-5-ethyl-4-methylthiazole-2-carboxylate + nicotinamide + 3 H2O + H(+) [RHEA:55704]
Other members. Genes: SAMN04488516_10318 (A0A1H0CEQ2)
